One subsystem of AGORA2 Enterococcus faecalis ERR2230084, a genome-scale metabolic model of Enterococcus faecalis ERR2230084, version 2.01: 4 reactions and 4 genes.

reaction | equation | compartment | EC | gene rule | PMID
Acetoacetyl Coenzyme A:Acetate Coa-Transferase | Acetoacetate + ATP + CoA => Acetoacetyl-CoA + AMP + Diphosphate | cytosol | 6.2.1.16 | ERR2230084.contigs.RAST.CDS.1943 and unknown gene | -
2-Oxobutanoate formate lyase | 2-Oxobutanoate + CoA => Formate + Propanoyl-CoA | cytosol | 2.3.1.54 | ERR2230084.contigs.RAST.CDS.2435 | -
Phosphate acetyltransferase | phosphate + Propanoyl-CoA => CoA + Propanoyl phosphate | cytosol | 2.3.1.8 | ERR2230084.contigs.RAST.CDS.758 | -
Propionate kinase | ADP + Propanoyl phosphate <=> ATP + Propionate | cytosol | 2.7.2.1 | ERR2230084.contigs.RAST.CDS.714 | -

Subsystem: Propanoate metabolism